# Fatty acid biosynthesis - Galendromus occidentalis (western predatory mite)
KEGG pathway goe00061
Organism: Galendromus occidentalis (western predatory mite) (Eukaryotes > Animals > other Arthropods > Chelicerates)
Genes are placed on KEGG's reference pathway by orthology. The organism may not use every step.
Class: Metabolism > Lipid metabolism

Fatty acid biosynthesis, elongation (module M00083, complete in this genome)
1. Acetyl-[acyl-carrier protein] + Malonyl-[acyl-carrier protein] => Acetoacetyl-[acp]. Acetyl-[acyl-carrier protein] + Malonyl-[acyl-carrier protein] <=> Acetoacetyl-[acp] + CO2 + Acyl-carrier protein (R04355, EC 2.3.1.179, 2.3.1.85). Catalysed by fatty acid synthase, animal type: 100897471, FASN1 (100900717); 3-oxoacyl-[acyl-carrier-protein] synthase II: 100902613.
2. Acetoacetyl-[acp] <=> (3R)-3-Hydroxybutanoyl-[acyl-carrier protein]. (3R)-3-Hydroxybutanoyl-[acyl-carrier protein] + NADP+ <=> Acetoacetyl-[acp] + NADPH + H+ (R04533, EC 2.3.1.85, 1.1.1.-). Catalysed by fatty acid synthase, animal type: 100897471, FASN1; carbonyl reductase 4 / 3-oxoacyl-[acyl-carrier protein] reductase beta subunit: 100901425.
3. (3R)-3-Hydroxybutanoyl-[acyl-carrier protein] <=> But-2-enoyl-[acyl-carrier protein]. (3R)-3-Hydroxybutanoyl-[acyl-carrier protein] <=> But-2-enoyl-[acyl-carrier protein] + H2O (R04428, EC 2.3.1.85). Catalysed by fatty acid synthase, animal type: 100897471, FASN1.
4. But-2-enoyl-[acyl-carrier protein] <=> Butyryl-[acp]. Butyryl-[acp] + NADP+ <=> But-2-enoyl-[acyl-carrier protein] + NADPH + H+ (R04430, EC 2.3.1.85, 1.3.1.-). Catalysed by fatty acid synthase, animal type: 100897471, FASN1; mitochondrial enoyl-[acyl-carrier protein] reductase / trans-2-enoyl-CoA reductase: 100899393.
5. Butyryl-[acp] + Malonyl-[acyl-carrier protein] => 3-Oxohexanoyl-[acp]. Butyryl-[acp] + Malonyl-[acyl-carrier protein] <=> 3-Oxohexanoyl-[acp] + CO2 + Acyl-carrier protein (R04952, EC 2.3.1.179, 2.3.1.85). Catalysed by fatty acid synthase, animal type: 100897471, FASN1; 3-oxoacyl-[acyl-carrier-protein] synthase II: 100902613.
6. 3-Oxohexanoyl-[acp] <=> (3R)-3-Hydroxyhexanoyl-[acyl-carrier protein]. (3R)-3-Hydroxyhexanoyl-[acyl-carrier protein] + NADP+ <=> 3-Oxohexanoyl-[acp] + NADPH + H+ (R04953, EC 2.3.1.85, 1.1.1.-). Catalysed by fatty acid synthase, animal type: 100897471, FASN1; carbonyl reductase 4 / 3-oxoacyl-[acyl-carrier protein] reductase beta subunit: 100901425.
7. (3R)-3-Hydroxyhexanoyl-[acyl-carrier protein] <=> trans-Hex-2-enoyl-[acp]. (3R)-3-Hydroxyhexanoyl-[acyl-carrier protein] <=> trans-Hex-2-enoyl-[acp] + H2O (R04954, EC 2.3.1.85). Catalysed by fatty acid synthase, animal type: 100897471, FASN1.
8. trans-Hex-2-enoyl-[acp] <=> Hexanoyl-[acp]. Hexanoyl-[acp] + NADP+ <=> trans-Hex-2-enoyl-[acp] + NADPH + H+ (R04956, EC 2.3.1.85, 1.3.1.-). Catalysed by fatty acid synthase, animal type: 100897471, FASN1; mitochondrial enoyl-[acyl-carrier protein] reductase / trans-2-enoyl-CoA reductase: 100899393.
9. Hexanoyl-[acp] + Malonyl-[acyl-carrier protein] => 3-Oxooctanoyl-[acp]. Hexanoyl-[acp] + Malonyl-[acyl-carrier protein] <=> 3-Oxooctanoyl-[acp] + CO2 + Acyl-carrier protein (R04957, EC 2.3.1.179, 2.3.1.85). Catalysed by fatty acid synthase, animal type: 100897471, FASN1; 3-oxoacyl-[acyl-carrier-protein] synthase II: 100902613.
10. 3-Oxooctanoyl-[acp] <=> (3R)-3-Hydroxyoctanoyl-[acyl-carrier protein]. (3R)-3-Hydroxyoctanoyl-[acyl-carrier protein] + NADP+ <=> 3-Oxooctanoyl-[acp] + NADPH + H+ (R04536, EC 2.3.1.85, 1.1.1.-). Catalysed by fatty acid synthase, animal type: 100897471, FASN1; carbonyl reductase 4 / 3-oxoacyl-[acyl-carrier protein] reductase beta subunit: 100901425.
11. (3R)-3-Hydroxyoctanoyl-[acyl-carrier protein] <=> trans-Oct-2-enoyl-[acp]. (3R)-3-Hydroxyoctanoyl-[acyl-carrier protein] <=> trans-Oct-2-enoyl-[acp] + H2O (R04537, EC 2.3.1.85). Catalysed by fatty acid synthase, animal type: 100897471, FASN1.
12. trans-Oct-2-enoyl-[acp] <=> Octanoyl-[acp]. Octanoyl-[acp] + NADP+ <=> trans-Oct-2-enoyl-[acp] + NADPH + H+ (R04959, EC 2.3.1.85, 1.3.1.-). Catalysed by fatty acid synthase, animal type: 100897471, FASN1; mitochondrial enoyl-[acyl-carrier protein] reductase / trans-2-enoyl-CoA reductase: 100899393.
13. Octanoyl-[acp] + Malonyl-[acyl-carrier protein] => 3-Oxodecanoyl-[acp]. Octanoyl-[acp] + Malonyl-[acyl-carrier protein] <=> 3-Oxodecanoyl-[acp] + CO2 + Acyl-carrier protein (R04960, EC 2.3.1.179, 2.3.1.85). Catalysed by fatty acid synthase, animal type: 100897471, FASN1; 3-oxoacyl-[acyl-carrier-protein] synthase II: 100902613.
14. 3-Oxodecanoyl-[acp] <=> (3R)-3-Hydroxydecanoyl-[acyl-carrier protein]. (3R)-3-Hydroxydecanoyl-[acyl-carrier protein] + NADP+ <=> 3-Oxodecanoyl-[acp] + NADPH (R04534, EC 2.3.1.85, 1.1.1.-). Catalysed by fatty acid synthase, animal type: 100897471, FASN1; carbonyl reductase 4 / 3-oxoacyl-[acyl-carrier protein] reductase beta subunit: 100901425.
15. (3R)-3-Hydroxydecanoyl-[acyl-carrier protein] <=> trans-Dec-2-enoyl-[acp]. (3R)-3-Hydroxydecanoyl-[acyl-carrier protein] <=> trans-Dec-2-enoyl-[acp] + H2O (R04535, EC 2.3.1.85). Catalysed by fatty acid synthase, animal type: 100897471, FASN1.
16. trans-Dec-2-enoyl-[acp] <=> Decanoyl-[acp]. Decanoyl-[acp] + NADP+ <=> trans-Dec-2-enoyl-[acp] + NADPH + H+ (R04962, EC 2.3.1.85, 1.3.1.-). Catalysed by fatty acid synthase, animal type: 100897471, FASN1; mitochondrial enoyl-[acyl-carrier protein] reductase / trans-2-enoyl-CoA reductase: 100899393.
17. Decanoyl-[acp] + Malonyl-[acyl-carrier protein] => 3-Oxododecanoyl-[acp]. Decanoyl-[acp] + Malonyl-[acyl-carrier protein] <=> 3-Oxododecanoyl-[acp] + CO2 + Acyl-carrier protein (R04963, EC 2.3.1.179, 2.3.1.85). Catalysed by fatty acid synthase, animal type: 100897471, FASN1; 3-oxoacyl-[acyl-carrier-protein] synthase II: 100902613.
18. 3-Oxododecanoyl-[acp] <=> (3R)-3-Hydroxydodecanoyl-[acyl-carrier protein]. (3R)-3-Hydroxydodecanoyl-[acyl-carrier protein] + NADP+ <=> 3-Oxododecanoyl-[acp] + NADPH + H+ (R04964, EC 2.3.1.85, 1.1.1.-). Catalysed by fatty acid synthase, animal type: 100897471, FASN1; carbonyl reductase 4 / 3-oxoacyl-[acyl-carrier protein] reductase beta subunit: 100901425.
19. (3R)-3-Hydroxydodecanoyl-[acyl-carrier protein] <=> trans-Dodec-2-enoyl-[acp]. (3R)-3-Hydroxydodecanoyl-[acyl-carrier protein] <=> trans-Dodec-2-enoyl-[acp] + H2O (R04965, EC 2.3.1.85). Catalysed by fatty acid synthase, animal type: 100897471, FASN1.
20. trans-Dodec-2-enoyl-[acp] <=> Dodecanoyl-[acyl-carrier protein]. Dodecanoyl-[acyl-carrier protein] + NADP+ <=> trans-Dodec-2-enoyl-[acp] + NADPH + H+ (R04725, EC 2.3.1.85, 1.3.1.-). Catalysed by fatty acid synthase, animal type: 100897471, FASN1; mitochondrial enoyl-[acyl-carrier protein] reductase / trans-2-enoyl-CoA reductase: 100899393.
21. Dodecanoyl-[acyl-carrier protein] + Malonyl-[acyl-carrier protein] => 3-Oxotetradecanoyl-[acp]. Dodecanoyl-[acyl-carrier protein] + Malonyl-[acyl-carrier protein] <=> 3-Oxotetradecanoyl-[acp] + CO2 + Acyl-carrier protein (R04726, EC 2.3.1.179, 2.3.1.85). Catalysed by fatty acid synthase, animal type: 100897471, FASN1; 3-oxoacyl-[acyl-carrier-protein] synthase II: 100902613.
22. 3-Oxotetradecanoyl-[acp] <=> (3R)-3-Hydroxytetradecanoyl-[acyl-carrier protein]. (3R)-3-Hydroxytetradecanoyl-[acyl-carrier protein] + NADP+ <=> 3-Oxotetradecanoyl-[acp] + NADPH + H+ (R04566, EC 2.3.1.85, 1.1.1.-). Catalysed by fatty acid synthase, animal type: 100897471, FASN1; carbonyl reductase 4 / 3-oxoacyl-[acyl-carrier protein] reductase beta subunit: 100901425.
23. (3R)-3-Hydroxytetradecanoyl-[acyl-carrier protein] <=> trans-Tetradec-2-enoyl-[acp]. (3R)-3-Hydroxytetradecanoyl-[acyl-carrier protein] <=> trans-Tetradec-2-enoyl-[acp] + H2O (R04568, EC 2.3.1.85). Catalysed by fatty acid synthase, animal type: 100897471, FASN1.
24. trans-Tetradec-2-enoyl-[acp] <=> Tetradecanoyl-[acp]. Tetradecanoyl-[acp] + NADP+ <=> trans-Tetradec-2-enoyl-[acp] + NADPH + H+ (R04967, EC 2.3.1.85, 1.3.1.-). Catalysed by fatty acid synthase, animal type: 100897471, FASN1; mitochondrial enoyl-[acyl-carrier protein] reductase / trans-2-enoyl-CoA reductase: 100899393.
25. Tetradecanoyl-[acp] + Malonyl-[acyl-carrier protein] => 3-Oxohexadecanoyl-[acp]. Tetradecanoyl-[acp] + Malonyl-[acyl-carrier protein] <=> 3-Oxohexadecanoyl-[acp] + CO2 + Acyl-carrier protein (R04968, EC 2.3.1.179, 2.3.1.85). Catalysed by fatty acid synthase, animal type: 100897471, FASN1; 3-oxoacyl-[acyl-carrier-protein] synthase II: 100902613.
26. 3-Oxohexadecanoyl-[acp] <=> (3R)-3-Hydroxypalmitoyl-[acyl-carrier protein]. (3R)-3-Hydroxypalmitoyl-[acyl-carrier protein] + NADP+ <=> 3-Oxohexadecanoyl-[acp] + NADPH + H+ (R04543, EC 2.3.1.85, 1.1.1.-). Catalysed by fatty acid synthase, animal type: 100897471, FASN1; carbonyl reductase 4 / 3-oxoacyl-[acyl-carrier protein] reductase beta subunit: 100901425.
27. (3R)-3-Hydroxypalmitoyl-[acyl-carrier protein] <=> trans-Hexadec-2-enoyl-[acp]. (3R)-3-Hydroxypalmitoyl-[acyl-carrier protein] <=> trans-Hexadec-2-enoyl-[acp] + H2O (R04544, EC 2.3.1.85). Catalysed by fatty acid synthase, animal type: 100897471, FASN1.
28. trans-Hexadec-2-enoyl-[acp] <=> Hexadecanoyl-[acp]. Hexadecanoyl-[acp] + NADP+ <=> trans-Hexadec-2-enoyl-[acp] + NADPH + H+ (R04970, EC 2.3.1.85, 1.3.1.-). Catalysed by fatty acid synthase, animal type: 100897471, FASN1; mitochondrial enoyl-[acyl-carrier protein] reductase / trans-2-enoyl-CoA reductase: 100899393.

Fatty acid biosynthesis, initiation (module M00082, complete in this genome)
1. Acetyl-CoA <=> Malonyl-CoA. ATP + Acetyl-CoA + HCO3- <=> ADP + Orthophosphate + Malonyl-CoA (R00742, EC 6.4.1.2). Catalysed by acetyl-CoA carboxylase / biotin carboxylase 1: 100907795, 100909044.
2. Malonyl-CoA => Malonyl-[acyl-carrier protein]. Malonyl-CoA + Acyl-carrier protein <=> CoA + Malonyl-[acyl-carrier protein] (R01626, EC 2.3.1.39, 2.3.1.85). Catalysed by [acyl-carrier-protein] S-malonyltransferase: beg (100900944); fatty acid synthase, animal type: 100897471, FASN1.
3. From the substrate of step 1: Acetyl-CoA => Acetyl-[acyl-carrier protein]. Acetyl-CoA + Acyl-carrier protein <=> CoA + Acetyl-[acyl-carrier protein] (R01624, EC 2.3.1.85). Catalysed by fatty acid synthase, animal type: 100897471, FASN1.
4. Acetyl-[acyl-carrier protein] + Malonyl-[acyl-carrier protein] => Acetoacetyl-[acp]. Reaction R04355 (100897471, FASN1, 100902613), as in step 1 of module M00083.

Further reactions
Hexadecanoic acid => Palmitoyl-CoA. ATP + Hexadecanoic acid + CoA <=> AMP + Palmitoyl-CoA + Diphosphate (R01280, EC 6.2.1.3). Catalysed by long-chain-fatty-acid---CoA ligase: 100899175, 100903791, 100904759, 100906654, 100906696, 100906801, 100906947, 100907567, 100908059, 100908423.
Acyl-[acyl-carrier protein] + Malonyl-[acyl-carrier protein] => 3-Oxoacyl-[acyl-carrier protein]. Acyl-[acyl-carrier protein] + Malonyl-[acyl-carrier protein] <=> 3-Oxoacyl-[acyl-carrier protein] + CO2 + Acyl-carrier protein (R02768, EC 2.3.1.179). Catalysed by 3-oxoacyl-[acyl-carrier-protein] synthase II: 100902613.
3-Oxoacyl-[acyl-carrier protein] <=> (3R)-3-Hydroxyacyl-[acyl-carrier protein]. (3R)-3-Hydroxyacyl-[acyl-carrier protein] + NADP+ <=> 3-Oxoacyl-[acyl-carrier protein] + NADPH + H+ (R02767, EC 1.1.1.-). Catalysed by carbonyl reductase 4 / 3-oxoacyl-[acyl-carrier protein] reductase beta subunit: 100901425.
trans-2,3-Dehydroacyl-[acyl-carrier protein] <=> Acyl-[acyl-carrier protein]. Acyl-[acyl-carrier protein] + NADP+ <=> trans-2,3-Dehydroacyl-[acyl-carrier protein] + NADPH + H+ (R01404, EC 1.3.1.-). Catalysed by fatty acid synthase, animal type: 100897471, FASN1; mitochondrial enoyl-[acyl-carrier protein] reductase / trans-2-enoyl-CoA reductase: 100899393.
Hexadecanoyl-[acp] + Malonyl-[acyl-carrier protein] => 3-Oxostearoyl-[acp]. Hexadecanoyl-[acp] + Malonyl-[acyl-carrier protein] <=> 3-Oxostearoyl-[acp] + Acyl-carrier protein + CO2 (R07762, EC 2.3.1.179). Catalysed by 3-oxoacyl-[acyl-carrier-protein] synthase II: 100902613.
Tetradecanoyl-[acp] => Tetradecanoic acid. Tetradecanoyl-[acp] + H2O <=> Acyl-carrier protein + Tetradecanoic acid (R08159, EC 3.1.2.14). Catalysed by fatty acid synthase, animal type: 100897471, FASN1.
Hexadecanoyl-[acp] => Hexadecanoic acid. Hexadecanoyl-[acp] + H2O <=> Acyl-carrier protein + Hexadecanoic acid (R01706, EC 2.3.1.85). Catalysed by fatty acid synthase, animal type: 100897471, FASN1.
Malonyl-CoA + Acetyl-CoA => Long-chain fatty acid. Acetyl-CoA + n Malonyl-CoA + 2n NADPH + 2n H+ <=> Long-chain fatty acid + n CO2 + 2n NADP+ + (n+1) CoA + n H2O (R05188, EC 2.3.1.85). Catalysed by fatty acid synthase, animal type: 100897471, FASN1.
Long-chain fatty acid => Long-chain acyl-CoA. ATP + Long-chain fatty acid + CoA <=> AMP + Diphosphate + Long-chain acyl-CoA (R00390, EC 6.2.1.3). Catalysed by long-chain-fatty-acid---CoA ligase: 100899175, 100903791, 100904759, 100906654, 100906696, 100906801, 100906947, 100907567, 100908059, 100908423.
Malonate => Malonyl-CoA. ATP + Malonate + CoA <=> AMP + Diphosphate + Malonyl-CoA (R12300, EC 6.2.1.76, 6.2.1.-). Catalysed by malonyl-CoA/methylmalonyl-CoA synthetase: 100901528, 100905409.

Other genes on the map
ND-ACP (100899744): acyl carrier protein, mitochondrial [K03955]
100903726: estradiol 17-beta-dehydrogenase 8 [K13370; EC 1.1.1.62, 1.1.1.239]

Modules complete in this genome
beta-Oxidation, acyl-CoA synthesis (M00086)
Fatty acid biosynthesis, initiation (M00082)
Fatty acid biosynthesis, elongation (M00083)
